Pyruvate metabolism in unclassified Muribaculaceae (metagenomic species pangenome msp_1830)
Subsystem of Gut microbiome atlas model msp_1830, a genome-scale metabolic model of unclassified Muribaculaceae (metagenomic species pangenome msp_1830). It holds 11 reactions.
The model file names no subsystems; reactions are grouped by the subsystem or pathway that their identifiers have in BiGG, VMH, KEGG or MetaCyc, so a group may be only a fragment of its pathway.

reaction | equation | compartment | EC | gene rule | PMID
(S)-Malate:NADP+ oxidoreductase(oxaloacetate-decarboxylating) | NAD + L-Malate <-> NADH + CO2 + Pyruvate | cytosol | 1.1.1.38, 1.1.1.39, 1.1.1.40, 4.1.1.3 | - | -
ATP:pyruvate,water phosphotransferase | H2O + ATP + Pyruvate -> Phosphate + AMP + Phosphoenolpyruvate + H+ | cytosol | 2.7.9.2 | - | -
ATP:pyruvate,orthophosphate phosphotransferase | PPi + AMP + Phosphoenolpyruvate -> ATP + Phosphate + Pyruvate + H+ | cytosol | 2.7.9.1 | - | -
(S)-Malate:NADP+ oxidoreductase(oxaloacetate-decarboxylating) | NADP + L-Malate <-> NADPH + CO2 + Pyruvate | cytosol | 1.1.1.38, 1.1.1.39, 1.1.1.40, 4.1.1.3 | - | -
NTP:pyruvate O2-phosphotransferase | Phosphoenolpyruvate + NDP -> Pyruvate + NTP | cytosol | 2.7.1.40 | - | -
Oxaloacetate carboxy-lyase | Oxaloacetate + H+ -> CO2 + Pyruvate | cytosol | 4.1.1.3 | - | -
Acetyl adenylate:CoA ligase (AMP-forming) | CoA + Acetyl adenylate -> AMP + Acetyl-CoA | cytosol | 6.2.1.1 | - | -
Acetyl-CoA hydrolase | H2O + Acetyl-CoA -> CoA + Acetate + H+ | cytosol | 3.1.2.1 | - | -
Acetate:CoA ligase (AMP-forming) | PPi + Acetyl adenylate -> ATP + Acetate + H+ | cytosol | 6.2.1.1 | - | -
S-(2-Hydroxyacyl)glutathione hydrolase | H2O + (R)-S-Lactoylglutathione -> GSH + H+ + D-Lactate | cytosol | 3.1.2.6 | - | -
(R)-S-Lactoylglutathione methylglyoxal-lyase (isomerizing) | (R)-S-Lactoylglutathione -> GSH + 2-Oxopropanal | cytosol | 4.4.1.5 | - | -